# Vesicle trafficking > Golgi-ER retrograde trafficking > Coat protein I (COPI) coatomer machinery > coat protein complex > cargo adaptor F-subcomplex > subunit delta

Organism: Setaria italica
Source: MapMan bin assignment (PLAZA 5.0)

Genes assigned to this bin (4):
- Seita.7G246000
- Seita.5G370400
- Seita.5G165500
- Seita.7G275100

Identifier: 22.2.1.1.4.3
Parent bin: Vesicle trafficking > Golgi-ER retrograde trafficking > Coat protein I (COPI) coatomer machinery > coat protein complex > cargo adaptor F-subcomplex
